Lactobacillus kimbladii strain Hma2 (Tjmoutinho/Lactobacillus): Amino sugar and nucleotide sugar metabolism
Organism: Lactobacillus kimbladii
13 reactions and 10 genes.
The model file names no subsystems; reactions are grouped by the subsystem or pathway that their identifiers have in BiGG, VMH, KEGG or MetaCyc, so a group may be only a fragment of its pathway.

reaction | equation | compartment | EC | gene rule | PMID
rxn02975_c: CDP-3,6-dideoxy-D-glucose 2-epimerase | CDPparatose <-> CDPtyvelose | cytosol | 5.1.3.10 | 1218506_._3_._peg_._686 | -
rxn01484_c: N-Acetyl-D-glucosamine-6-phosphate amidohydrolase | H2O + N-Acetyl-D-glucosamine 6-phosphate <-> Acetate + D-Glucosamine phosphate | cytosol | 3.5.1.25 | 1218506_._3_._peg_._1851 | -
rxn00552_c: D-glucosamine-6-phosphate aminohydrolase (ketol isomerizing) | H2O + D-Glucosamine phosphate -> NH3 + D-fructose-6-phosphate | cytosol | 3.5.99.6 | 1218506_._3_._peg_._2024 | -
rxn01485_c: D-Glucosamine 1-phosphate 1,6-phosphomutase | D-Glucosamine1-phosphate <-> D-Glucosamine phosphate | cytosol | 5.4.2.10 | 1218506_._3_._peg_._783 | -
rxn01506_c: N-Acetyl-D-glucosamine 6-phosphate 2-epimerase | N-Acetyl-D-glucosamine 6-phosphate <-> N-Acetylmannosamine 6-phosphate | cytosol | 5.1.3.9 | 1218506_._3_._peg_._672 | -
rxn02285_c: UDP-N-acetylmuramate:NADP+ oxidoreductase | NADP + UDP-MurNAc <-> NADPH + H+ + UDP-N-acetylglucosamine enolpyruvate | cytosol | 1.1.1.158, 1.3.1.98 | 1218506_._3_._peg_._780 | -
rxn00461_c: Phosphoenolpyruvate:UDP-N-acetyl-D-glucosamine 1-carboxyvinyl-transferase | UDP-N-acetylglucosamine + Phosphoenolpyruvate <-> Phosphate + UDP-N-acetylglucosamine enolpyruvate | cytosol | 2.5.1.7 | 1218506_._3_._peg_._1594 | -
rxn03638_c: Acetyl-CoA:D-glucosamine-1-phosphate N-acetyltransferase | Acetyl-CoA + D-Glucosamine1-phosphate -> CoA + H+ + N-Acetyl-D-glucosamine1-phosphate | cytosol | 2.3.1.157 | 1218506_._3_._peg_._1655 and 1218506_._3_._peg_._1655 | -
rxn00293_c: UTP:N-acetyl-alpha-D-glucosamine-1-phosphate uridylyltransferase | UTP + N-Acetyl-D-glucosamine1-phosphate <-> PPi + UDP-N-acetylglucosamine | cytosol | 2.7.7.23 | 1218506_._3_._peg_._1655 and 1218506_._3_._peg_._1655 | -
rxn00292_c: UDP-N-acetyl-D-glucosamine 2-epimerase | H2O + UDP-N-acetylglucosamine -> UDP + N-Acetyl-D-mannosamine | cytosol | 3.2.1.183, 5.1.3.14 | 1218506_._3_._peg_._686 | -
rxn00295_c: UDP-N-acetyl-D-glucosamine 4-epimerase | UDP-N-acetylglucosamine <-> UDP-N-acetyl-D-galactosamine | cytosol | 5.1.3.2, 5.1.3.7 | 1218506_._3_._peg_._433 | -
rxn00297_c: UDP-N-acetyl-D-glucosamine 2-epimerase | UDP-N-acetylglucosamine <-> UDP-N-acetyl-D-mannosamine | cytosol | 5.1.3.14 | 1218506_._3_._peg_._686 | -
rxn01455_c: ATP:D-galacturonate 1-phosphotransferase | ATP + D-Galacturonate <-> ADP + H+ + D-Galacturonate 1-phosphate | cytosol | 2.7.1.44 | 1218506_._3_._peg_._548 | -